Valine, leucine, and isoleucine metabolism in Bacillus drentensis FJAT 10044
Subsystem of EMBL GEMs Bacillus drentensis FJAT 10044, a genome-scale metabolic model of Bacillus drentensis FJAT 10044. It holds 20 reactions and 17 genes.
The model file names no subsystems; reactions are grouped by the subsystem or pathway that their identifiers have in BiGG, VMH, KEGG or MetaCyc, so a group may be only a fragment of its pathway.

1. 3-hydroxyisobutyryl-CoA hydrolase, EC 3.1.2.4
   H2O + (S)-3-Hydroxyisobutyryl-CoA => CoA + H+ + 3-Hydroxy-2-methylpropanoate  (cytosol)

2. 3-hydroxyisobutyrate dehydrogenase, EC 1.1.1.35
   NAD+ + 3-Hydroxy-2-methylpropanoate => H+ + NADH + (S)-Methylmalonate semialdehyde  (cytosol)
   Genes: A6753_RS17565 [WP_066256286_1]

3. Acetolactate synthase, EC 2.2.1.6
   H+ + 2 Pyruvate => (S)-2-Acetolactate + CO2  (cytosol)
   Genes: ilvN [WP_066251070_1] and ilvB [WP_066251072_1]

4. Ketol-acid reductoisomerase (2,3-dihydroxy-3-methylbutanoate), EC 1.1.1.86
   (R)-2,3-Dihydroxy-3-methylbutanoate + NADP+ <=> (S)-2-Acetolactate + H+ + NADPH  (cytosol)
   Genes: ilvC [WP_066251068_1]

5. Acyl CoA dehydrogenase  isobutyryl CoA, EC 1.3.99.2
   O2 + 2 Isobutyryl-CoA => 2 H2O + 2 2-Methylprop-2-enoyl-CoA  (cytosol)
   Genes: A6753_RS11260 [WP_066253176_1] or A6753_RS18235 [WP_066256573_1] or A6753_RS23350 [WP_066258637_1]

6. Dihydroxy-acid dehydratase (2,3-dihydroxy-3-methylbutanoate), EC 4.2.1.9
   (R)-2,3-Dihydroxy-3-methylbutanoate => 3-Methyl-2-oxobutanoate + H2O  (cytosol)
   Genes: ilvD [WP_066251075_1] or A6753_RS21640 [WP_066258040_1]

7. 2-isopropylmalate synthase, EC 2.3.3.13
   3-Methyl-2-oxobutanoate + Acetyl-CoA + H2O => 3-Carboxy-3-hydroxy-4-methylpentanoate + CoA + H+  (cytosol)
   Genes: A6753_RS06125 [WP_066251064_1]

8. 2-isopropylmalate hydratase, EC 4.2.1.33
   2-Isopropylmaleate + H2O <=> 3-Carboxy-3-hydroxy-4-methylpentanoate  (cytosol)
   Genes: leuD [WP_066251053_1] and leuC [WP_066251056_1]

9. Valine dehydrogenase, EC 1.4.1.23, 1.4.1.9
   H2O + NAD+ + L-Valine <=> 3-Methyl-2-oxobutanoate + H+ + NADH + Ammonium  (cytosol)
   Genes: bcd [WP_066257451_1]

10. Valine transaminase, EC 2.6.1.6
   2-Oxoglutarate + L-Valine <=> 3-Methyl-2-oxobutanoate + L-Glutamate  (cytosol)
   Genes: A6753_RS04335 [WP_066250151_1] or ilvE [WP_066251078_1]

11. Isoleucine transaminase, EC 2.6.1.42
   2-Oxoglutarate + L-Isoleucine <=> (S)-3-Methyl-2-oxopentanoate + L-Glutamate  (cytosol)
   Genes: A6753_RS04335 [WP_066250151_1] or ilvE [WP_066251078_1]

12. Leucine transaminase, EC 2.6.1.67
   2-Oxoglutarate + L-Leucine <=> 4-Methyl-2-oxopentanoate + L-Glutamate  (cytosol)
   Genes: A6753_RS04335 [WP_066250151_1] or ilvE [WP_066251078_1]

13. L leucine dehydrogenase, EC 1.4.1.9
   H2O + L-Leucine + NAD+ <=> 4-Methyl-2-oxopentanoate + H+ + NADH + Ammonium  (cytosol)
   Genes: bcd [WP_066257451_1]

14. 3-isopropylmalate dehydrogenase, EC 1.1.1.85
   3-Carboxy-2-hydroxy-4-methylpentanoate + NAD+ => 3-Carboxy-4-methyl-2-oxopentanoate + H+ + NADH  (cytosol)
   Genes: leuB [WP_066251061_1]

15. 2-Oxo-4-methyl-3-carboxypentanoate decarboxylation, EC 1.1.1.85
   3-Carboxy-4-methyl-2-oxopentanoate + H+ => 4-Methyl-2-oxopentanoate + CO2  (cytosol)
   Genes: none (spontaneous)

16. 3-isopropylmalate dehydratase, EC 4.2.1.33
   3-Carboxy-2-hydroxy-4-methylpentanoate <=> 2-Isopropylmaleate + H2O  (cytosol)
   Genes: leuD [WP_066251053_1] and leuC [WP_066251056_1]

17. L-threonine deaminase, EC 4.3.1.19
   L-Threonine => 2-Oxobutanoate + Ammonium  (cytosol)
   Genes: ilvA [WP_066254611_1] or ilvA [WP_066259625_1]

18. 2-aceto-2-hydroxybutanoate synthase, EC 2.2.1.6
   2-Oxobutanoate + H+ + Pyruvate => (S)-2-Aceto-2-hydroxybutanoate + CO2  (cytosol)
   Genes: ilvN [WP_066251070_1] and ilvB [WP_066251072_1]

19. Ketol-acid reductoisomerase (2-Acetolactate), EC 1.1.1.86
   (S)-2-Aceto-2-hydroxybutanoate + H+ + NADPH <=> (R)-2,3-Dihydroxy-3-methylpentanoate + NADP+  (cytosol)
   Genes: ilvC [WP_066251068_1]

20. Dihydroxy-acid dehydratase (2,3-dihydroxy-3-methylpentanoate), EC 4.2.1.9
   (R)-2,3-Dihydroxy-3-methylpentanoate => (S)-3-Methyl-2-oxopentanoate + H2O  (cytosol)
   Genes: ilvD [WP_066251075_1] or A6753_RS21640 [WP_066258040_1]

Genes: ilvN, ilvB, A6753_RS11260, A6753_RS18235, A6753_RS23350, ilvD, A6753_RS21640, A6753_RS17565, A6753_RS04335, ilvE, leuB, leuD, leuC, A6753_RS06125, ilvC, bcd, ilvA